Entner-Doudoroff pathway in Komagataeibacter xylinus

Class: Carbohydrate metabolism. Proteins placed by automatic annotation (unreviewed entries).

Member: phosphogluconate dehydratase (EC 4.2.1.12). Genes: edd (CFR75_04490, A0A318PJU3)
  6-phospho-D-gluconate = 2-dehydro-3-deoxy-6-phospho-D-gluconate + H2O [RHEA:17277]
